A KEGG organism pathway
Organism: Tessaracoccus sp. T2.5-30 (Prokaryotes > Bacteria > Actinomycetota > Tessaracoccus)
Derived from the reference map by orthology, which does not show that the pathway is active here.

Reaction sequence 1
1) Acetyl-CoA <=> Acetyl phosphate. Acetyl-CoA + Orthophosphate <=> CoA + Acetyl phosphate (R00230, EC 2.3.1.8). Catalysed by phosphate acetyltransferase: BKM78_07120, BKM78_13745.
2) Acetyl phosphate <=> Acetate. ATP + Acetate <=> ADP + Acetyl phosphate (R00315, EC 2.7.2.1). Catalysed by acetate kinase: BKM78_07125.

Reaction sequence 2 (genes listed for only part of it)
1) Acetyl-CoA => Pyruvate. 2 Reduced ferredoxin + Acetyl-CoA + CO2 + 2 H+ <=> 2 Oxidized ferredoxin + Pyruvate + CoA (R01196, EC 1.2.7.1, 1.2.7.11). Catalysed by 2-oxoglutarate/2-oxoacid ferredoxin oxidoreductase subunit alpha: BKM78_11860; 2-oxoglutarate/2-oxoacid ferredoxin oxidoreductase subunit beta: BKM78_11855; pyruvate-ferredoxin/flavodoxin oxidoreductase: BKM78_02810, BKM78_03045, BKM78_05115. Alternatively: Pyruvate + CoA + Oxidized flavodoxin <=> Acetyl-CoA + CO2 + Reduced flavodoxin (R10866, EC 1.2.8.1). Catalysed by pyruvate-ferredoxin/flavodoxin oxidoreductase: BKM78_02810, BKM78_03045, BKM78_05115.
2) Pyruvate => Phosphoenolpyruvate. ATP + Pyruvate + Orthophosphate <=> AMP + Phosphoenolpyruvate + Diphosphate (R00206, EC 2.7.9.1). Catalysed by pyruvate, orthophosphate dikinase: BKM78_07160.
3) Phosphoenolpyruvate => Oxaloacetate. Orthophosphate + Oxaloacetate <=> H2O + Phosphoenolpyruvate + CO2 (R00345, EC 4.1.1.31). Catalysed by phosphoenolpyruvate carboxylase: BKM78_09020, BKM78_09690.
Alternative to steps 2-3: Pyruvate => Oxaloacetate. ATP + Pyruvate + HCO3- <=> ADP + Orthophosphate + Oxaloacetate (R00344, EC 6.4.1.1). Catalysed by pyruvate carboxylase: BKM78_05175.
4) Oxaloacetate => (S)-Malate. (S)-Malate + NAD+ <=> Oxaloacetate + NADH + H+ (R00342, EC 1.1.1.37). Catalysed by malate dehydrogenase: BKM78_04050.
5) (S)-Malate <=> Fumarate. (S)-Malate <=> Fumarate + H2O (R01082, EC 4.2.1.2). Catalysed by fumarate hydratase, class I: BKM78_08765; fumarate hydratase, class II: BKM78_09050.
6) Fumarate <=> Succinate. Quinone + Succinate <=> Hydroquinone + Fumarate (R02164, EC 1.3.5.1). Catalysed by succinate dehydrogenase flavoprotein subunit: sdhA (BKM78_03160); succinate dehydrogenase iron-sulfur subunit: BKM78_03155; succinate dehydrogenase cytochrome b subunit: BKM78_03165.
7) Succinate => Succinyl-CoA. ATP + Succinate + CoA <=> ADP + Orthophosphate + Succinyl-CoA (R00405, EC 6.2.1.5). Catalysed by succinyl-CoA synthetase alpha subunit: BKM78_04090; succinyl-CoA synthetase beta subunit: BKM78_04095.
8) Succinyl-CoA => 2-Oxoglutarate. 2 Reduced ferredoxin + Succinyl-CoA + CO2 + 2 H+ <=> 2 Oxidized ferredoxin + 2-Oxoglutarate + CoA (R01197, EC 1.2.7.11, 1.2.7.3). Catalysed by 2-oxoglutarate/2-oxoacid ferredoxin oxidoreductase subunit alpha: BKM78_11860; 2-oxoglutarate/2-oxoacid ferredoxin oxidoreductase subunit beta: BKM78_11855.
9) 2-Oxoglutarate => Isocitrate. Isocitrate + NADP+ <=> 2-Oxoglutarate + CO2 + NADPH + H+ (R00267, EC 1.1.1.42). Catalysed by isocitrate dehydrogenase: BKM78_11615.
10) Isocitrate => cis-Aconitate. Isocitrate <=> cis-Aconitate + H2O (R01900, EC 4.2.1.3). Catalysed by aconitate hydratase A / 2-methylisocitrate dehydratase: acnA (BKM78_00355).
11) cis-Aconitate => Citrate. Citrate <=> cis-Aconitate + H2O (R01325, EC 4.2.1.3). Catalysed by aconitate hydratase A / 2-methylisocitrate dehydratase: acnA.
12) Citrate => (3S)-Citryl-CoA. Reaction R01322. No gene is listed for this step.
13) (3S)-Citryl-CoA => Oxaloacetate + Acetyl-CoA. Reaction R00354. No gene is listed for this step.

Further reactions
(S)-Methylmalonyl-CoA => (R)-Methylmalonyl-CoA. (R)-Methylmalonyl-CoA <=> (S)-Methylmalonyl-CoA (R02765, EC 5.1.99.1). Catalysed by methylmalonyl-CoA/ethylmalonyl-CoA epimerase: BKM78_01290.
(R)-Methylmalonyl-CoA <=> Succinyl-CoA (R00833, EC 5.4.99.2). Catalysed by methylmalonyl-CoA mutase: BKM78_09360, BKM78_09365.
Acetoacetyl-CoA => Acetyl-CoA. 2 Acetyl-CoA <=> CoA + Acetoacetyl-CoA (R00238, EC 2.3.1.9). Catalysed by acetyl-CoA C-acetyltransferase: BKM78_11280.
10-Formyltetrahydrofolate => 5,10-Methenyltetrahydrofolate. 5,10-Methenyltetrahydrofolate + H2O <=> 10-Formyltetrahydrofolate + H+ (R01655, EC 3.5.4.9). Catalysed by methylenetetrahydrofolate dehydrogenase (NADP+) / methenyltetrahydrofolate cyclohydrolase: BKM78_04065.
5,10-Methenyltetrahydrofolate => 5,10-Methylenetetrahydrofolate. 5,10-Methylenetetrahydrofolate + NADP+ <=> 5,10-Methenyltetrahydrofolate + NADPH (R01220, EC 1.5.1.5). Catalysed by methylenetetrahydrofolate dehydrogenase (NADP+) / methenyltetrahydrofolate cyclohydrolase: BKM78_04065.
5,10-Methylenetetrahydrofolate => 5-Methyltetrahydrofolate. 5-Methyltetrahydrofolate + NAD+ <=> 5,10-Methylenetetrahydrofolate + NADH + H+ (R07168, EC 1.5.1.54). Catalysed by methylenetetrahydrofolate reductase (NADH): BKM78_12840.

The pathway described above: Carbon fixation pathways in prokaryotes - Tessaracoccus sp. T2.5-30
KEGG pathway tez00720
Class: Metabolism > Energy metabolism

Modules complete in this genome
Phosphate acetyltransferase-acetate kinase pathway, acetyl-CoA => acetate (M00579)
